L-proline biosynthesis in Donghicola eburneus

Class: Amino-acid biosynthesis. Proteins placed by automatic annotation (unreviewed entries).

Sub-pathway: L-glutamate 5-semialdehyde from L-glutamate
Step 1 of 2: glutamate 5-kinase (EC 2.7.2.11). Genes: proB (KARMA_2321, A0A1M4MZS7)
  L-glutamate + ATP = L-glutamyl 5-phosphate + ADP [RHEA:14877]
Step 2 of 2: glutamate-5-semialdehyde dehydrogenase (EC 1.2.1.41). Genes: proA (KARMA_2320, A0A1M4MZW8)
  L-glutamate 5-semialdehyde + phosphate + NADP(+) = L-glutamyl 5-phosphate + NADPH + H(+) [RHEA:19541]

Sub-pathway: L-proline from L-glutamate 5-semialdehyde
Step 1 of 1: pyrroline-5-carboxylate reductase (EC 1.5.1.2). Genes: proC (KARMA_1019, A0A1M4MYH9)
  L-proline + NAD(+) = (S)-1-pyrroline-5-carboxylate + NADH + 2 H(+) [RHEA:14105]
  L-proline + NADP(+) = (S)-1-pyrroline-5-carboxylate + NADPH + 2 H(+) [RHEA:14109]
